Starch and sucrose metabolism - Nocardia vulneris
KEGG pathway nvu00500
Organism: Nocardia vulneris (Prokaryotes > Bacteria > Actinomycetota > Nocardia)
The steps and any description are KEGG's general ones. This genome's genes are matched to them by orthology.
Only part of this genome's gene assignments is listed here.
Class: Metabolism > Carbohydrate metabolism

## Glycogen biosynthesis, glucose-1P => glycogen/starch (module M00854, complete in this genome)
Step 1: D-Glucose 1-phosphate => UDP-glucose. UTP + D-Glucose 1-phosphate <=> Diphosphate + UDP-glucose (R00289, EC 2.7.7.9). Catalysed by UTP--glucose-1-phosphate uridylyltransferase: V7968_19590.
Step 2: UDP-glucose => Amylose. Reaction R00292.
Step 3: From the substrate of step 1: D-Glucose 1-phosphate => ADP-glucose. ATP + D-Glucose 1-phosphate <=> Diphosphate + ADP-glucose (R00948, EC 2.7.7.27). Catalysed by glucose-1-phosphate adenylyltransferase: glgC (V7968_00565).
Step 4: ADP-glucose => Amylose. Reaction R02421.
Step 5: Amylose <=> Starch (R02110, EC 2.4.1.18). Catalysed by 1,4-alpha-glucan branching enzyme: glgB (V7968_13750).

## Trehalose biosynthesis, D-glucose-1P => trehalose (module M00565, partly present)
Step 1: D-Glucose 1-phosphate => ADP-glucose. Reaction R00948 (glgC), as in step 3 of module M00854.
Step 2: ADP-glucose => Amylose. Reaction R02421.
Step 3: Amylose => Starch. Reaction R02110 (glgB), as in step 5 of module M00854.
Step 4: Starch => Maltodextrin. Starch + n H2O <=> (n+1) Maltodextrin (R11261, EC 3.2.1.68). Catalysed by isoamylase: glgX (V7968_19815).
Step 5: Maltodextrin <=> 1-alpha-D-[(1->4)-alpha-D-Glucosyl](n-1)-alpha-D-glucopyranoside (R01824, EC 5.4.99.15). Catalysed by (1->4)-alpha-D-glucan 1-alpha-D-glucosylmutase: treY (V7968_19810).
Step 6: 1-alpha-D-[(1->4)-alpha-D-Glucosyl](n-1)-alpha-D-glucopyranoside => alpha,alpha-Trehalose. Reaction R11256.

## Glycogen degradation, glycogen => glucose-6P (module M00855, partly present)
Step 1: Starch => D-Glucose 1-phosphate. Starch + Orthophosphate <=> Amylose + D-Glucose 1-phosphate (R02111, EC 2.4.1.1). Catalysed by glycogen phosphorylase: glgP (V7968_13775).
Step 2: D-Glucose 1-phosphate <=> D-Glucose 6-phosphate (R08639, EC 5.4.2.2). Catalysed by phosphoglucomutase: pgm (V7968_41565).

## Further reactions
- D-Glucose => D-Glucose 6-phosphate. ATP + D-Glucose <=> ADP + D-Glucose 6-phosphate (R00299, EC 2.7.1.2). Catalysed by glucokinase: V7968_04530, V7968_31850.
- alpha,alpha-Trehalose => D-Glucose. alpha,alpha-Trehalose + H2O <=> 2 D-Glucose (R00010, EC 3.2.1.28). Catalysed by alpha,alpha-trehalase: V7968_17160.
- D-Glucose 6-phosphate <=> D-Fructose 6-phosphate (R00771, EC 5.3.1.9). Catalysed by glucose-6-phosphate isomerase: pgi (V7968_02870).
- D-Glucose 1-phosphate + ADP-glucose => alpha-Maltose 1-phosphate. ADP-glucose + D-Glucose 1-phosphate <=> ADP + alpha-Maltose 1-phosphate (R11530, EC 2.4.1.342). Catalysed by alpha-maltose-1-phosphate synthase: glgA (V7968_00560).

## Modules complete in this genome
- Glycogen biosynthesis, glucose-1P => glycogen/starch (M00854)
